Organism: Comamonas terrigena. Proteins placed by automatic annotation (unreviewed entries).

Member: phosphatidylglycerol--prolipoprotein diacylglyceryl transferase (EC 2.5.1.145). Genes: lgt (CRM82_10305, A0A2A7UUK1)
  L-cysteinyl-[prolipoprotein] + a 1,2-diacyl-sn-glycero-3-phospho-(1'-sn-glycerol) = an S-1,2-diacyl-sn-glyceryl-L-cysteinyl-[prolipoprotein] + sn-glycerol 1-phosphate + H(+) [RHEA:56712]

Pathway: lipoprotein biosynthesis (diacylglyceryl transfer) (protein modification) in Comamonas terrigena.
